# Histidine metabolism - Salipiger profundus
KEGG pathway tpro00340
Organism: Salipiger profundus (Prokaryotes > Bacteria > Alphaproteobacteria > Salipiger)
The steps and any description are KEGG's general ones. This genome's genes are matched to them by orthology.
Class: Metabolism > Amino acid metabolism

## Histidine degradation, histidine => N-formiminoglutamate => glutamate (module M00045, complete in this genome)
1. L-Histidine => Urocanate. L-Histidine <=> Urocanate + Ammonia (R01168, EC 4.3.1.3). Catalysed by histidine ammonia-lyase: Ga0080559_TMP2212.
2. Urocanate => 4-Imidazolone-5-propanoate. 4-Imidazolone-5-propanoate <=> Urocanate + H2O (R02914, EC 4.2.1.49). Catalysed by urocanate hydratase: Ga0080559_TMP2210.
3. 4-Imidazolone-5-propanoate => N-Formimino-L-glutamate. 4-Imidazolone-5-propanoate + H2O <=> N-Formimino-L-glutamate (R02288, EC 3.5.2.7). Catalysed by imidazolonepropionase: Ga0080559_TMP2213.
4. N-Formimino-L-glutamate => N-Formyl-L-glutamate. N-Formimino-L-glutamate + H2O <=> N-Formyl-L-glutamate + Ammonia (R02286, EC 3.5.3.13). Catalysed by formimidoylglutamate deiminase: Ga0080559_TMP2214.
5. N-Formyl-L-glutamate => L-Glutamate. N-Formyl-L-glutamate + H2O <=> Formate + L-Glutamate (R00525, EC 3.5.1.68). Catalysed by N-formylglutamate deformylase: Ga0080559_TMP2211.

## Histidine biosynthesis, PRPP => histidine (module M00026, partly present)
1. 5-Phospho-alpha-D-ribose 1-diphosphate <=> 1-(5-Phospho-D-ribosyl)-ATP. 1-(5-Phospho-D-ribosyl)-ATP + Diphosphate <=> ATP + 5-Phospho-alpha-D-ribose 1-diphosphate (R01071, EC 2.4.2.17). Catalysed by ATP phosphoribosyltransferase: Ga0080559_TMP2745; ATP phosphoribosyltransferase regulatory subunit: Ga0080559_TMP2746.
2. 1-(5-Phospho-D-ribosyl)-ATP => Phosphoribosyl-AMP. 1-(5-Phospho-D-ribosyl)-ATP + H2O <=> Phosphoribosyl-AMP + Diphosphate (R04035, EC 3.6.1.31). Catalysed by phosphoribosyl-ATP pyrophosphohydrolase: Ga0080559_TMP2943.
3. Phosphoribosyl-AMP => 5-(5-Phospho-D-ribosylaminoformimino)-1-(5-phosphoribosyl)-imidazole-4-carboxamide. Phosphoribosyl-AMP + H2O <=> 5-(5-Phospho-D-ribosylaminoformimino)-1-(5-phosphoribosyl)-imidazole-4-carboxamide (R04037, EC 3.5.4.19). Catalysed by phosphoribosyl-AMP cyclohydrolase: Ga0080559_TMP3508.
4. 5-(5-Phospho-D-ribosylaminoformimino)-1-(5-phosphoribosyl)-imidazole-4-carboxamide <=> N-(5'-Phospho-D-1'-ribulosylformimino)-5-amino-1-(5''-phospho-D-ribosyl)-4-imidazolecarboxamide (R04640, EC 5.3.1.16). Catalysed by phosphoribosylformimino-5-aminoimidazole carboxamide ribotide isomerase: Ga0080559_TMP693.
5. N-(5'-Phospho-D-1'-ribulosylformimino)-5-amino-1-(5''-phospho-D-ribosyl)-4-imidazolecarboxamide => D-erythro-1-(Imidazol-4-yl)glycerol 3-phosphate. N-(5'-Phospho-D-1'-ribulosylformimino)-5-amino-1-(5''-phospho-D-ribosyl)-4-imidazolecarboxamide + L-Glutamine <=> D-erythro-1-(Imidazol-4-yl)glycerol 3-phosphate + 1-(5'-Phosphoribosyl)-5-amino-4-imidazolecarboxamide + L-Glutamate (R04558, EC 4.3.2.10). Catalysed by imidazole glycerol-phosphate synthase subunit HisF: Ga0080559_TMP2944; imidazole glycerol-phosphate synthase subunit HisH: Ga0080559_TMP691.
6. D-erythro-1-(Imidazol-4-yl)glycerol 3-phosphate => 3-(Imidazol-4-yl)-2-oxopropyl phosphate. D-erythro-1-(Imidazol-4-yl)glycerol 3-phosphate <=> 3-(Imidazol-4-yl)-2-oxopropyl phosphate + H2O (R03457, EC 4.2.1.19). Catalysed by imidazoleglycerol-phosphate dehydratase: Ga0080559_TMP2909.
7. 3-(Imidazol-4-yl)-2-oxopropyl phosphate <=> L-Histidinol phosphate. L-Histidinol phosphate + 2-Oxoglutarate <=> 3-(Imidazol-4-yl)-2-oxopropyl phosphate + L-Glutamate (R03243, EC 2.6.1.9). Catalysed by histidinol-phosphate aminotransferase: Ga0080559_TMP1719, Ga0080559_TMP3053.
8. L-Histidinol phosphate => L-Histidinol. Reaction R03013. No gene is listed for this step.
9. L-Histidinol => L-Histidinal. L-Histidinol + NAD+ <=> L-Histidinal + NADH + H+ (R03012, EC 1.1.1.23). Catalysed by histidinol dehydrogenase: Ga0080559_TMP838.
10. L-Histidinal => L-Histidine. L-Histidinal + H2O + NAD+ <=> L-Histidine + NADH + H+ (R01163, EC 1.1.1.23). Catalysed by histidinol dehydrogenase: Ga0080559_TMP838.

## Further reactions
* L-Glutamate + L-Cysteine => gamma-L-Glutamyl-L-cysteine. ATP + L-Glutamate + L-Cysteine <=> ADP + Orthophosphate + gamma-L-Glutamyl-L-cysteine (R00894, EC 6.3.2.2). Catalysed by glutamate---cysteine ligase: Ga0080559_TMP3183.
* Imidazole-4-acetaldehyde => Imidazole-4-acetate. Imidazole-4-acetaldehyde + NAD+ + H2O <=> Imidazole-4-acetate + NADH + H+ (R04065, EC 1.2.1.3). Catalysed by aldehyde dehydrogenase (NAD+): Ga0080559_TMP1249, Ga0080559_TMP1503, Ga0080559_TMP3177, Ga0080559_TMP3323, Ga0080559_TMP3968, Ga0080559_TMP4188.

## Modules complete in this genome
* Histidine degradation, histidine => N-formiminoglutamate => glutamate (M00045)
